Organism: Candidatus Rickettsiella viridis Ap-RA04, genome GCF_003966755.1 (Gammaproteobacteria); 1 of 2 orthologous groups of one pathway present.

- PutA, Proline dehydrogenase (COG0506; EC 1.5.5.2): DMP02_RS04595 (WP_126322892.1, 1045 aa)
  L-proline + a quinone = (S)-1-pyrroline-5-carboxylate + a quinol + H(+)
Not found in this genome: AdhE (COG1012)

Pathway or system: Proline degradation.
